Root elongation

Organism: Chondrus crispus
Source: Plant Reactome R-CCR-9675508

Inferred computationally, by protein orthology, from the curated rice pathway; names of forms and residue numbers follow that pathway's proteins.

Parent pathway: Root structure development

Steps (the source gives no order):

Step 1: Expression of MPK3
Outputs: CHC_T00009267001
Compartment: nucleoplasm

Step 2: Expression of MPK6
Outputs: CHC_T00009267001
Compartment: nucleoplasm
Activators (+): IAA
Where:
  IAA = indole-3-acetic acid

Participating genes (1): CHC_T00009267001